Transcriptional misregulation in cancer - Puma concolor (puma)
KEGG pathway pcoo05202
Organism: Puma concolor (puma) (Eukaryotes > Animals > Mammals > Carnivora)
Projected from a reference pathway through KEGG orthologs, so not all of it need apply to this organism.
Class: Human Diseases > Cancer: overview

In tumor cells, genes encoding transcription factors (TFs) are often amplified, deleted, rearranged via chromosomal translocation and inversion, or subjected to point mutations that result in a gain- or loss-of- function. In hematopoietic cancers and solid tumors, the translocations and inversions increase or deregulate transcription of the oncogene. Recurrent chromosome translocations generate novel fusion oncoproteins, which are common in myeloid cancers and soft-tissue sarcomas. The fusion proteins have aberrant transcriptional function compared to their wild-type counterparts. These fusion transcription factors alter expression of target genes, and thereby result in a variety of altered cellular properties that contribute to the tumourigenic process.

Interactions and regulation (reference wiring, genes placed by orthology)
Key: -> activation, -| inhibition, => induced expression, =| repressed expression, --- binding, -+- dissociation, ..> indirect effect, -/- lost interaction, ... state change.
CEBPA => PER2
SPI1 => CD14; ITGAM; FCGR1A
RXRA/RXRB/RXRG --- PPARG
SIN3A --- NCOR1
NFKBIZ --- NFKB1/RELA

Genes
HPGD (112858290): 15-hydroxyprostaglandin dehydrogenase [NAD(+)] isoform X1 [K00069; EC 1.1.1.141]
FUT8 (112855288): alpha-(1,6)-fucosyltransferase [K00717; EC 2.4.1.68]
PLAT (112858112): tissue-type plasminogen activator isoform X1 [K01343; EC 3.4.21.68]
PLAU (112854416): urokinase-type plasminogen activator [K01348; EC 3.4.21.73]
112855006: granzyme B-like [K01353; EC 3.4.21.79]
112855450: mast cell protease 1A-like [K01353; EC 3.4.21.79]
112866153: stromelysin-1 [K01394; EC 3.4.24.17]
MMP9 (112869471): LOW QUALITY PROTEIN: matrix metalloproteinase-9 [K01403; EC 3.4.24.35]
WNT16 (112867003): protein Wnt-16 [K01558]
BCL2A1 (112855126): hematopoietic Bcl-2-related protein A1 [K02162]
CDK9 (112850236): cyclin-dependent kinase 9 [K02211; EC 2.7.11.22, 2.7.11.23]
NFKB1 (112858048): nuclear factor NF-kappa-B p105 subunit isoform X1 [K02580]
PER2 (112867632): period circadian protein homolog 2 [K02633]
CD40 (112869205): tumor necrosis factor receptor superfamily member 5 [K03160]
TRAF1 (112849250): TNF receptor-associated factor 1 [K03172]
ETV7 (112862832): transcription factor ETV7 [K03211]
ETV6 (112867865): transcription factor ETV6 [K03211]
POLK (112861098): DNA polymerase kappa [K03511; EC 2.7.7.7]
ELK4 (112857826): ETS domain-containing protein Elk-4 [K04376]
MYC (112859511): myc proto-oncogene protein [K04377]
IL1R2 (112868843): interleukin-1 receptor type 2 isoform X1 [K04387]
TGFBR2 (112850049): TGF-beta receptor type-2 [K04388; EC 2.7.11.30]
CD14 (112860205): monocyte differentiation antigen CD14 [K04391]
GADD45A (112867941): growth arrest and DNA damage-inducible protein GADD45 alpha isoform X1 [K04402]
TP53 (112856999): LOW QUALITY PROTEIN: cellular tumor antigen p53 [K04451]
DDIT3 (112863246): DNA damage-inducible transcript 3 protein [K04452]
MAX (112856021): protein max isoform X1 [K04453]
MEF2C (112861283): myocyte-specific enhancer factor 2C [K04454]
BCL2L1 (112869207): bcl-2-like protein 1 isoform X1 [K04570]
NCOR1 (112857128): nuclear receptor corepressor 1 isoform X1 [K04650]
SMAD1 (112858137): mothers against decapentaplegic homolog 1 [K04676]
SP1 (112867279): transcription factor Sp1 isoform X1 [K04684]
ATM (112866135): serine-protein kinase ATM isoform X1 [K04728; EC 2.7.11.1]
RELA (112851941): transcription factor p65 [K04735]
IL3 (112860682): interleukin-3 [K04736]
IL2RB (112863752): LOW QUALITY PROTEIN: interleukin-2 receptor subunit beta [K05069]
IGF1R (112855479): insulin-like growth factor 1 receptor [K05087; EC 2.7.10.1]
CSF1R (112860488): macrophage colony-stimulating factor 1 receptor [K05090; EC 2.7.10.1]
FLT1 (112860856): vascular endothelial growth factor receptor 1 [K05096; EC 2.7.10.1]
MET (112866634): hepatocyte growth factor receptor [K05099; EC 2.7.10.1]
GRIA3 (112871052): glutamate receptor 3 isoform X1 [K05199]
IL6 (112866659): interleukin-6 [K05405]
CD86 (112849289): T-lymphocyte activation antigen CD86 isoform X1 [K05413]
CSF2 (112861409): granulocyte-macrophage colony-stimulating factor [K05427]
IGF1 (112863499): insulin-like growth factor I isoform X1 [K05459]
PTK2 (112859711): focal adhesion kinase 1-like [K05725; EC 2.7.10.2]
PTCRA (112862581): pre T-cell antigen receptor alpha [K06056]
HDAC2 (112862527): histone deacetylase 2 [K06067; EC 3.5.1.98]
HDAC1 (112868534): histone deacetylase 1 isoform X1 [K06067; EC 3.5.1.98]
ITGAM (112856162): integrin alpha-M-like [K06461]
FCGR1A (112872287): high affinity immunoglobulin gamma Fc receptor I isoform X1 [K06498]
PROM1 (112859093): prominin-1 isoform X1 [K06532]
TSPAN7 (112871487): tetraspanin-7 [K06571]
ITGB7 (112867454): integrin beta-7 [K06590]
CDKN2C (112848354): cyclin-dependent kinase 4 inhibitor C [K06622]
CDKN1B (112867392): cyclin-dependent kinase inhibitor 1B [K06624]
CDKN1A (112862831): cyclin-dependent kinase inhibitor 1 [K06625]
CCNA2 (112858444): cyclin-A2 [K06627]
CCNA1 (112861034): cyclin-A1 [K06627]
MDM2 (112863934): E3 ubiquitin-protein ligase Mdm2 isoform X1 [K06643; EC 2.3.2.27]
FOXO1 (112860838): forkhead box protein O1 [K07201]
HHEX (112854465): hematopoietically-expressed homeobox protein HHEX [K08024]
RUNX1 (112849752): runt-related transcription factor 1 [K08367]
RXRA (112860381): retinoic acid receptor RXR-alpha [K08524]
RXRB (112862195): retinoic acid receptor RXR-beta isoform X1 [K08525]
RXRG (112864769): retinoic acid receptor RXR-gamma [K08526]
RARA (112854085): retinoic acid receptor alpha [K08527]
PPARG (112859366): peroxisome proliferator-activated receptor gamma [K08530]
NR4A3 (112871724): nuclear receptor subfamily 4 group A member 3 [K08559]
CDK14 (112866584): cyclin-dependent kinase 14 isoform X1 [K08821; EC 2.7.11.22]
BMP2K (112858148): BMP-2-inducible protein kinase [K08854; EC 2.7.11.1]
ATF1 (112867176): cyclic AMP-dependent transcription factor ATF-1 isoform X1 [K09053]
CEBPA (112851250): LOW QUALITY PROTEIN: CCAAT/enhancer-binding protein alpha [K09055]
TFE3 (112871049): transcription factor E3 [K09105]
KMT2A (112865847): histone-lysine N-methyltransferase 2A [K09186; EC 2.1.1.354]
WT1 (112865604): Wilms tumor protein [K09234]
REL (112869223): proto-oncogene c-Rel [K09254]
RUNX2 (112862781): runt-related transcription factor 2 [K09278]
PAX8 (112864163): paired box protein Pax-8 [K09293]
ZEB1 (112867189): zinc finger E-box-binding homeobox 1 [K09299]
PBX1 (112864767): pre-B-cell leukemia transcription factor 1 [K09355]
PAX7 (112862040): paired box protein Pax-7 [K09381]
PAX3 (112867234): paired box protein Pax-3-like [K09381]
PAX5 (112853336): paired box protein Pax-5 [K09383]
ETV1 (112866581): ETS translocation variant 1 isoform X1 [K09431]
ERG (112849480): transcriptional regulator ERG [K09435]
FLI1 (112865309): Friend leukemia integration 1 transcription factor [K09436]
FEV (112867068): LOW QUALITY PROTEIN: protein FEV [K09437]
SPI1 (112866166): transcription factor PU.1 isoform X1 [K09438]
MITF (112859046): microphthalmia-associated transcription factor isoform X1 [K09455]
TMPRSS2 (112849461): transmembrane protease serine 2 [K09633; EC 3.4.21.122]
CXCL8 (112858506): interleukin-8 [K10030]
CEBPE (112855250): CCAAT/enhancer-binding protein epsilon [K10051]
RUNX1T1 (112859308): CBFA2/RNUX1 translocation partner 1 [K10053]
PML (112855523): protein PML [K10054; EC 2.3.2.-]
JUP (112854007): junction plakoglobin [K10056]
IGFBP3 (112859777): insulin-like growth factor-binding protein 3 [K10138]
DDB2 (112866046): DNA damage-binding protein 2 isoform X1 [K10140]
CCND2 (112867915): G1/S-specific cyclin-D2 [K10151]
MPO (112855538): myeloperoxidase [K10789; EC 1.11.2.2]
112853454: uncharacterized protein LOC112853454 isoform X1 [K11253]
112853465: histone H3.1 [K11253]
H3C10 (112853466): histone H3.1 [K11253]
H3C1 (112853491): histone H3.1 [K11253]
112853492: histone H3.1 [K11253]
112853493: histone H3.1-like [K11253]
H3-4 (112856894): LOW QUALITY PROTEIN: histone H3.3 [K11253]
H3-3A (112863142): histone H3.3 [K11253]
NSD2 (112858225): [histone H3]-lysine36 N-dimethyltransferase NSD2 [K11424; EC 2.1.1.357]
KDM6A (112871515): lysine-specific demethylase 6A [K11447; EC 1.14.11.68]
JMJD1C (112854516): jumonji domain-containing protein 1C [K11449; EC 1.14.11.-]
BMI1 (112867811): polycomb group RING finger protein 4 [K11459]
SIN3A (112855247): paired amphipathic helix protein Sin3a [K11644]
DDX5 (112864676): probable ATP-dependent RNA helicase DDX5 [K12823; EC 5.6.2.7]
FUS (112856824): RNA-binding protein FUS isoform X1 [K13098]
PRCC (112851680): LOW QUALITY PROTEIN: proline-rich protein PRCC [K13105]
EWSR1 (112870231): RNA-binding protein EWS isoform X1 [K13209]
BAK1 (112861960): bcl-2 homologous antagonist/killer [K14021]
NFKBIZ (112849677): NF-kappa-B inhibitor zeta [K14242]
TAF15 (112855354): TATA-binding protein-associated factor 2N [K14651]
MEN1 (112851918): menin [K14970]
AFF1 (112858768): AF4/FMR2 family member 1 [K15184]
MLLT1 (112852864): YEATS domain-containing protein 1/3 [K15187]
MLLT3 (112857386): YEATS domain-containing protein 1/3 [K15187]
CCNT1 (112867547): cyclin T [K15188]
CCNT2 (112872245): cyclin T [K15188]
SLC45A3 (112857861): solute carrier family 45, member 3 [K15379]
ETV4 (112853987): ETS translocation variant 4 [K15592]
ETV5 (112849607): ETS translocation variant 5 [K15593]
LYL1 (112852569): protein lyl-1 [K15604]
KLF3 (112858322): Krueppel-like factor 3 [K15605]
TLX3 (112860516): LOW QUALITY PROTEIN: T-cell leukemia homeobox protein 3 [K15607]
PBX3 (112871562): pre-B-cell leukemia transcription factor 3 isoform X1 [K15610]
LMO2 (112864879): rhombotin-2 [K15612]
MEIS1 (112869698): homeobox protein Meis1 [K15613]
SIX1 (112856088): homeobox protein SIX1 [K15614]
SIX4 (112855794): homeobox protein SIX4 [K15615]
EYA1 (112859764): eyes absent homolog 1 isoform X1 [K15616; EC 3.1.3.48]
LDB1 (112854257): LIM domain-binding protein 1 [K15617]
BCL6 (112849620): B-cell lymphoma 6 protein isoform X1 [K15618]
SPINT1 (112855156): kunitz-type protease inhibitor 1 [K15619]
MLF1 (112850276): myeloid leukemia factor 1 [K15622]
SS18 (112868104): protein SSXT [K15623]
SS18L1 (112868980): protein SSXT [K15623]
112871224: protein SSX [K15624]
ASPSCR1 (112864638): tether containing UBX domain for GLUT4 [K15627]
112865900: baculoviral IAP repeat-containing protein 3-like [K16060]
BIRC2 (112865907): baculoviral IAP repeat-containing protein 2 [K16060]
HOXA10 (112866899): homeobox protein Hox-A10 [K17443]
ID2 (112864287): DNA-binding protein inhibitor ID-2 [K17693]
DUSP6 (112863582): dual specificity protein phosphatase 6 isoform X1 [K21946; EC 3.1.3.16, 3.1.3.48]
HOXA6 (112866900): homeobox protein Hox-A9 isoform X1 [K21950]
